1,4-dihydroxy-2-naphthoate biosynthesis in Flavobacterium hercynium

Class: Quinol/quinone metabolism. Proteins placed by automatic annotation (unreviewed entries).

Sub-pathway: 1,4-dihydroxy-2-naphthoate from chorismate
Step 2 of 7: 2-succinyl-5-enolpyruvyl-6-hydroxy-3-cyclohexene-1-carboxylic-acid synthase (EC 2.2.1.9). Genes: menD (B0A66_12220, A0A226HA75)
  isochorismate + 2-oxoglutarate + H(+) = 5-enolpyruvoyl-6-hydroxy-2-succinyl-cyclohex-3-ene-1-carboxylate + CO2 [RHEA:25593]
Step 6 of 7: 1,4-dihydroxy-2-naphthoyl-CoA synthase (EC 4.1.3.36). Genes: menB (B0A66_12210, A0A226H9V3)
  2-succinylbenzoyl-CoA + H(+) = 1,4-dihydroxy-2-naphthoyl-CoA + H2O [RHEA:26562]
